Organism: Comamonas thiooxydans. Proteins placed by automatic annotation (unreviewed entries).

Sub-pathway: CoA from (R)-pantothenate
Step 1 of 5: pantothenate kinase (EC 2.7.1.33). Genes: coaX (P608_12980, A0A096DJ23)
  (R)-pantothenate + ATP = (R)-4'-phosphopantothenate + ADP + H(+) [RHEA:16373]
Step 3 of 5: phosphopantothenoylcysteine decarboxylase (EC 4.1.1.36); phosphopantothenate--cysteine ligase (CTP) (EC 6.3.2.5). Genes: coaBC (P608_24790, A0A0E3BU25)
  N-[(R)-4-phosphopantothenoyl]-L-cysteine + H(+) = (R)-4'-phosphopantetheine + CO2 [RHEA:16793]
  (R)-4'-phosphopantothenate + L-cysteine + CTP = N-[(R)-4-phosphopantothenoyl]-L-cysteine + CMP + diphosphate + H(+) [RHEA:19397]
Step 4 of 5: pantetheine-phosphate adenylyltransferase (EC 2.7.7.3). Genes: coaD (P608_22380, A0A0E3BV52)
  (R)-4'-phosphopantetheine + ATP + H(+) = 3'-dephospho-CoA + diphosphate [RHEA:19801]
Step 5 of 5: dephospho-CoA kinase (EC 2.7.1.24). Genes: coaE (P608_08190, A0A096FDS3)
  3'-dephospho-CoA + ATP = ADP + CoA + H(+) [RHEA:18245]

Pathway: coenzyme A biosynthesis (cofactor biosynthesis) in Comamonas thiooxydans.
